# Cornified envelope formation - Ceratitis capitata (Mediterranean fruit fly)
KEGG pathway ccat04382
Organism: Ceratitis capitata (Mediterranean fruit fly) (Eukaryotes > Animals > Insects > Diptera)
The steps and any description are KEGG's general ones. This genome's genes are matched to them by orthology.
Only part of this genome's gene assignments is listed here.
Class: Organismal Systems > Development and regeneration

[Genes]
* Spt-I (101448661): serine palmitoyltransferase 1 [K00654; EC 2.3.1.50]
* lace (101454837): serine palmitoyltransferase 2 [K00654; EC 2.3.1.50]
* GlcT (101457968): ceramide glucosyltransferase [K00720; EC 2.4.1.80]
* 101458143: glucosylceramidase [K01201; EC 3.2.1.45]
* 101460008: glucosylceramidase [K01201; EC 3.2.1.45]
* 105664599: glucosylceramidase [K01201; EC 3.2.1.45]
* Fur1 (101451553): furin-like protease 1 [K01349; EC 3.4.21.75]
* 101460139: furin-like protease 2 isoform X2 [K01349; EC 3.4.21.75]
* 101463351: bleomycin hydrolase isoform X2 [K01372; EC 3.4.22.40]
* Pp2A-29B (101462621): serine/threonine-protein phosphatase PP2A 65 kDa regulatory subunit isoform X1 [K03456]
* tws (101453582): protein phosphatase PP2A 55 kDa regulatory subunit isoform X1 [K04354]
* mts (101450316): serine/threonine-protein phosphatase PP2A [K04382; EC 3.1.3.16]
* Kdsr (101456542): 3-ketodihydrosphingosine reductase [K04708; EC 1.1.1.102]
* 101462824: annulin isoform X2 [K05619; EC 2.3.2.13]
* pyd (101450852): tight junction protein 1 [K05701]
* Col4a1 (101460389): collagen alpha-1(IV) chain [K06237]
* LanA (101452587): laminin, alpha 3/5 [K06240]
* 101460018: long-chain fatty acid transport protein 1 [K08745; EC 6.2.1.-]
* 101460634: long-chain fatty acid transport protein 4 isoform X1 [K08745; EC 6.2.1.-]
* Fatp3 (101463102): long-chain fatty acid transport protein 4 isoform X2 [K08745; EC 6.2.1.-]
* 101456346: elongation of very long chain fatty acids protein F isoform X1 [K10249; EC 2.3.1.199]
* 101457403: elongation of very long chain fatty acids protein F-like [K10249; EC 2.3.1.199]
* 101457584: elongation of very long chain fatty acids protein F-like [K10249; EC 2.3.1.199]
* 101457763: elongation of very long chain fatty acids protein F-like [K10249; EC 2.3.1.199]
* 101457936: elongation of very long chain fatty acids protein F [K10249; EC 2.3.1.199]
* 101458266: elongation of very long chain fatty acids protein 4-like [K10249; EC 2.3.1.199]
* shot (101461985): dystonin [K10382]
* 101449069: hyphally regulated cell wall protein 3 [K11583]
* 105665108: serine/threonine-protein phosphatase 2A regulatory subunit B'' subunit gamma [K11583]
* wrd (101453235): serine/threonine-protein phosphatase 2A 56 kDa regulatory subunit delta isoform isoform X1 [K11584]
* wdb (101461464): serine/threonine-protein phosphatase 2A 56 kDa regulatory subunit epsilon isoform [K11584]
* 101453100: non-lysosomal glucosylceramidase isoform X1 [K17108; EC 3.2.1.45]
* Liprin-gamma (101458907): kazrin [K28344]
